Organism: Sphagnum fallax
Source: SfallaxCyc enzyme list, placed on PMN pathways by enzyme name (computationally predicted pathway/genome database)

Steps:
1. D-glucopyranose 6-phosphate <=> α-D-glucopyranose 1-phosphate (EC 5.4.2.2)
   enzyme: phosphoglucomutase, encoded by Sphfalx13G049700, Sphfalx13G066500, Sphfalx16G025400
2. α-D-glucopyranose 1-phosphate + UTP + H+ <=> UDP-α-D-glucose + diphosphate (EC 2.7.7.64, 2.7.7.9)
   no enzyme is linked to this step in the database

Genes (3): Sphfalx13G049700, Sphfalx13G066500, Sphfalx16G025400

This is the pathway UDP-α-D-glucose biosynthesis I

Identifier: PWY-7343
Synonyms: UDP-D-glucose biosynthesis
Pathway class: UDP-sugar Biosynthesis
Part of: sucrose biosynthesis I (from photosynthesis)
Evidence in the reference record: experimental

Summary (from the reference record of this pathway):
D-glucose is an extremely abundant monosaccharide that is used as an energy source in most organisms, from bacteria to humans. In humans D-glucose is the key source of energy, through aerobic respiration, but other organisms can also metabolize glucose by anaerobic respiration and fermentation. D-Glucose is also used as a precursor for the synthesis of several important substances, such as cellulose and chitin. Many organisms store glucose as an energy and carbon reserve in the form of polymers such as starch and glycogen. In addition, D-glucose is often added onto certain proteins and lipids through glycosylation, which is often critical for their functioning. The form of D-glucose used in biosynthesis is the activated sugar-nucleotide form, and usually the UDP-derived form UDP-α-D-glucose. This common activated form of glucose participates in a variety of enzymatic reactions in the cell, including the synthesis of many polysaccharaides (such as glycogen, starch, laminarin and cellulose), disaccharides (such as sucrose and α,α-trehalose) and a very large number of β-glucosides. It is also the starting molecule for the synthesis of many modified sugars that participate in the synthesis of surface polysaccharides such as the O-antigens of Gram-negative bacteria and the S-layer of Gram-positive bacteria (see superpathway of UDP-glucose-derived O-antigen building blocks biosynthesis). UDP-α-D-glucose can be converted by the enzyme EC 5.1.3.2, UDP-glucose 4-epimerase into UDP-α-D-galactose, which is a precursor for many polysaccharides on its own. It has been suggested that UDP-D-glucose can also act as an extracellular signaling molecule [PMID 12695547].
